# Streptomycin biosynthesis - Nocardiopsis sp. LDBS0036
KEGG pathway nocb00521
Organism: Nocardiopsis sp. LDBS0036 (Prokaryotes > Bacteria > Actinomycetota > Nocardiopsis)
Genes are placed on KEGG's reference pathway by orthology. The organism may not use every step.
Only part of this genome's gene assignments is listed here.
Class: Metabolism > Biosynthesis of other secondary metabolites

[dTDP-L-Rha biosynthesis, Glc-1P => dTDP-L-Rha (module M00793, partly present)]
1) D-Glucose 1-phosphate => dTDP-glucose. dTTP + D-Glucose 1-phosphate <=> Diphosphate + dTDP-glucose (R02328, EC 2.7.7.24). Catalysed by glucose-1-phosphate thymidylyltransferase: rfbA (UIS43_17240).
2) dTDP-glucose => dTDP-4-oxo-6-deoxy-D-glucose. dTDP-glucose <=> dTDP-4-oxo-6-deoxy-D-glucose + H2O (R06513, EC 4.2.1.46). Catalysed by dTDP-glucose 4,6-dehydratase: UIS43_01580, rfbB (UIS43_17235).
3) dTDP-4-oxo-6-deoxy-D-glucose => dTDP-4-dehydro-beta-L-rhamnose. Reaction R06514.
4) dTDP-4-dehydro-beta-L-rhamnose => dTDP-L-rhamnose. Reaction R02777.

[Further reactions]
D-Glucose 6-phosphate <=> 1D-myo-Inositol 3-phosphate (R07324, EC 5.5.1.4). Catalysed by myo-inositol-1-phosphate synthase: UIS43_05260, UIS43_17870.
1D-myo-Inositol 3-phosphate => myo-Inositol. 1D-myo-Inositol 3-phosphate + H2O <=> myo-Inositol + Orthophosphate (R01187, EC 3.1.3.25). Catalysed by myo-inositol-1(or 4)-monophosphatase: UIS43_08075.
D-Glucose => D-Glucose 6-phosphate. ATP + D-Glucose <=> ADP + D-Glucose 6-phosphate (R00299, EC 2.7.1.2). Catalysed by glucokinase: UIS43_05440, UIS43_09270, UIS43_21420.
